Tricarboxylic acid cycle in Algorimicrobium algoritergicola

Class: Carbohydrate metabolism. Proteins placed by automatic annotation (unreviewed entries).

Sub-pathway: (S)-malate from fumarate
Step 1 of 1: fumarate hydratase (EC 4.2.1.2). Genes: fumC (ES675_07495, A0A5D0QWD2)
  (S)-malate = fumarate + H2O [RHEA:12460]

Sub-pathway: isocitrate from oxaloacetate
Step 1 of 2: citrate synthase (unknown stereospecificity) (EC 2.3.3.16); citrate (Si)-synthase (EC 2.3.3.1). Genes: ES675_15705 (A0A5D0QP20)
  oxaloacetate + acetyl-CoA + H2O = citrate + CoA + H(+) [RHEA:16845]
Step 2 of 2: aconitate hydratase (EC 4.2.1.3). Genes: ES675_13205 (A0A5D0QT68)
  citrate = D-threo-isocitrate [RHEA:10336]

Sub-pathway: succinate from succinyl-CoA (ligase route)
Step 1 of 1: succinate--CoA ligase (ADP-forming) (EC 6.2.1.5); succinate--CoA ligase (GDP-forming) (EC 6.2.1.4). Genes: sucC (ES675_12930, A0A5D0QV33), sucD (ES675_08255, A0A5D0QZF0)
  succinate + ATP + CoA = succinyl-CoA + ADP + phosphate [RHEA:17661]
  GTP + succinate + CoA = succinyl-CoA + GDP + phosphate [RHEA:22120]
